Methylamine degradation in Acetobacter lovaniensis

Class: One-carbon metabolism. Proteins placed by automatic annotation (unreviewed entries).

Sub-pathway: formaldehyde from methylamine
Step 1 of 1: methylamine dehydrogenase (amicyanin) (EC 1.4.9.1). Genes: HNR55_000932 (A0A841QD88)
  2 oxidized [amicyanin] + methylamine + H2O = 2 reduced [amicyanin] + formaldehyde + NH4(+) + 2 H(+) [RHEA:30207]

Not placed at a step:
Other members. Genes: HNR55_000934 (A0A841QE28)
